A KEGG organism pathway
Organism: Enterococcus mundtii (Prokaryotes > Bacteria > Bacilli > Enterococcus)
Genes are placed on KEGG's reference pathway by orthology. The organism may not use every step.

Genes
EMQU_0889: UDP-N-acetylglucosamine--dolichyl-phosphate N-acetylglucosaminephosphotransferase [K02851; EC 2.7.8.33, 2.7.8.35]

The pathway described above: O-Antigen repeat unit biosynthesis - Enterococcus mundtii
KEGG pathway emu00542
Class: Metabolism > Glycan biosynthesis and metabolism
